Pathway: Chloroalkane and chloroalkene degradation - Ketobacter alkanivorans
KEGG pathway kak00625
Organism: Ketobacter alkanivorans (Prokaryotes > Bacteria > other Gammaproteobacteria > Ketobacter)
Projected from a reference pathway through KEGG orthologs, so not all of it need apply to this organism.
Class: Metabolism > Xenobiotics biodegradation and metabolism

## Reactions
* 1,2-Dichloroethane => 2-Chloroethanol. 1,2-Dichloroethane + H2O <=> 2-Chloroethanol + Hydrochloric acid (R05284, EC 3.8.1.5). Catalysed by haloalkane dehalogenase: Kalk_16905.
* Chloroacetaldehyde => Chloroacetic acid. Chloroacetaldehyde + NAD+ + H2O <=> Chloroacetic acid + NADH + H+ (R05286, EC 1.2.1.3). Catalysed by aldehyde dehydrogenase (NAD+): Kalk_16740.
* trans-1,3-Dichloropropene => trans-3-Chloro-2-propene-1-ol. trans-1,3-Dichloropropene + H2O <=> trans-3-Chloro-2-propene-1-ol + Hydrochloric acid (R05367, EC 3.8.1.5). Catalysed by haloalkane dehalogenase: Kalk_16905.
* trans-3-Chloro-2-propene-1-ol => trans-3-Chloroallyl aldehyde. trans-3-Chloro-2-propene-1-ol + NAD+ <=> trans-3-Chloroallyl aldehyde + NADH + H+ (R05233, EC 1.1.1.1). Catalysed by S-(hydroxymethyl)glutathione dehydrogenase / alcohol dehydrogenase: Kalk_17070.
* trans-3-Chloroallyl aldehyde => trans-3-Chloroacrylic acid. trans-3-Chloroallyl aldehyde + H2O <=> trans-3-Chloroacrylic acid + 2 H+ (R05237, EC 1.2.1.3). Catalysed by aldehyde dehydrogenase (NAD+): Kalk_16740.
* cis-1,3-Dichloropropene => cis-3-Chloro-2-propene-1-ol. cis-1,3-Dichloropropene + H2O <=> cis-3-Chloro-2-propene-1-ol + Hydrochloric acid (R05368, EC 3.8.1.5). Catalysed by haloalkane dehalogenase: Kalk_16905.
* cis-3-Chloro-2-propene-1-ol => cis-3-Chloroallyl aldehyde. cis-3-Chloro-2-propene-1-ol + NAD+ <=> cis-3-Chloroallyl aldehyde + NADH + H+ (R05234, EC 1.1.1.1). Catalysed by S-(hydroxymethyl)glutathione dehydrogenase / alcohol dehydrogenase: Kalk_17070.
* cis-3-Chloroallyl aldehyde => cis-3-Chloroacrylic acid. cis-3-Chloroallyl aldehyde + H2O <=> cis-3-Chloroacrylic acid + 2 H+ (R05238, EC 1.2.1.3). Catalysed by aldehyde dehydrogenase (NAD+): Kalk_16740.
